A KEGG organism pathway
Organism: Argopecten irradians (bay scallop) (Eukaryotes > Animals > other Protostomes > Mollusks)
Projected from a reference pathway through KEGG orthologs, so not all of it need apply to this organism.

[Interactions and regulation (reference wiring, genes placed by orthology)]
  138314268 [MIOS] group (138314268 [MIOS], 138315120 [SEH1], 138314693 [WDR24], 138315309 [WDR59], 138336228 [SEC13]) inhibits 138331369 [DEPDC5]/138336467 [NPRL2]/138322923 [NPRL3].
  138331369 [DEPDC5]/138336467 [NPRL2]/138322923 [NPRL3] inhibits 138307696 [RRAGA_B].
  138307696 [RRAGA_B] binds 138309651 [RRAGC_D].
  AMP activates 138326080 [PRKAA].
  138326080 [PRKAA] activates the complex of 138321356 [TSC1]/138323321 [TSC2] + 138329042 [TBC1D7] by phosphorylation.
  138326080 [PRKAA] inhibits 138315341 [MTOR] by phosphorylation.
  The complex of 138321356 [TSC1]/138323321 [TSC2] + 138329042 [TBC1D7] inhibits 138320578 [RHEB].
  138320578 [RHEB] activates 138315341 [MTOR].
  138315341 [MTOR] binds 138324318 [MLST8], 138323030 [TELO2]/138323031 [TELO2], 138323196 [RAPTOR] and 138321211 [TTI1].
  138315341 [MTOR] activates 138308894 [LPIN] and 138332018 [RPS6KB] by phosphorylation.
  138315341 [MTOR] inhibits 138332328 [ULK2] and 138324098 [EIF4EBP1] by phosphorylation.
  138323030 [TELO2]/138323031 [TELO2] binds 138321211 [TTI1].
  138324098 [EIF4EBP1] inhibits 138308360 [EIF4E]/138322799 [EIF4E].
  138332018 [RPS6KB] activates 138320495 [EIF4B] and 138333785 [RP-S6e] by phosphorylation.
  The complex of 138324866 [STK11] + 138320821 [STRADA] + 138308087 [CAB39] activates 138326080 [PRKAA] by phosphorylation.
  138325177 [SLC38A9] activates 138327788 [LAMTOR1] group (138327788 [LAMTOR1], 138323858 [LAMTOR2], 138323950 [LAMTOR3], 138308010 [LAMTOR4], 138304908 [LAMTOR5]).
  138327788 [LAMTOR1] group activates the complex of 138307696 [RRAGA_B] + 138309651 [RRAGC_D].
  The complex of 138307696 [RRAGA_B] + 138309651 [RRAGC_D] activates 138315341 [MTOR].
  138317243 [ATPeV1A] group (138317243 [ATPeV1A], 138335221 [ATPeV1B], 138330020 [ATPeV1C], 138318559 [ATPeV1D], 138329413 [ATPeV1E], 138320810 [ATPeV1F], 138321355 [ATPeV1G], 138309759 [ATPeV1H]) activates 138327788 [LAMTOR1] group.
  138323290 [FNIP1] binds 138322878 [FLCN].
  The complex of 138322878 [FLCN] + 138323290 [FNIP1] activates the complex of 138307696 [RRAGA_B] + 138309651 [RRAGC_D].
  138325927 [SKP2] inhibits 138307696 [RRAGA_B] by ubiquitination.
  138310239 [WNT1] group (138310239 [WNT1], 138336637 [WNT2], 138317981 [WNT4], 138333142 [WNT5], 138336937 [WNT5], 138310341 [WNT6], 138336932 [WNT7], 138322734 [WNT8], 138310238 [WNT9], 138310340 [WNT10], 138307531 [WNT11], 138305036 [WNT16]) activates the complex of 138311190 [FZD1_7] group (138311190 [FZD1_7], 138325217 [FZD4], 138311166 [FZD5_8], 138336807 [FZD9_10]) + 138330317 [LRP5_6].
  The complex of 138311190 [FZD1_7] group + 138330317 [LRP5_6] activates 138308560 [DVL].
  138308560 [DVL] inhibits 138317758 [GSK3B].
  138317758 [GSK3B] activates the complex of 138321356 [TSC1]/138323321 [TSC2] + 138329042 [TBC1D7] by phosphorylation.
  138311190 [FZD1_7] group binds 138330317 [LRP5_6].
  138324852 [DEPTOR] inhibits 138315341 [MTOR].
  138322651 [PTEN] inhibits Phosphatidylinositol-3,4,5-trisphosphate by phosphorylation.
  Phosphatidylinositol-3,4,5-trisphosphate activates 138322927 [PDPK1].
  138322927 [PDPK1] activates 138319023 [AKT] by phosphorylation.
  138319023 [AKT] activates 138324020 [IKBKA].
  138319023 [AKT] inhibits the complex of 138321356 [TSC1]/138323321 [TSC2] + 138329042 [TBC1D7] by phosphorylation.
  138324020 [IKBKA] activates 138315341 [MTOR] by phosphorylation.
  138315341 [MTOR] binds 138326022 [RICTOR].
  138315341 [MTOR] activates 138323852 [PRKCA] by phosphorylation.
  138326022 [RICTOR] binds 138321474 [MAPKAP1] and 138305598 [PRR5].
  138333665 [INSR] activates 138323052 [GRB2]/138323054 [GRB2]/138323055 [GRB2].
  138323052 [GRB2]/138323054 [GRB2]/138323055 [GRB2] activates 138317583 [SOS].
  138317583 [SOS] activates 138329587 [KRAS].
  138329587 [KRAS] activates 138304804 [BRAF].
  138304804 [BRAF] activates 138333861 [MAP2K1] by phosphorylation.
  138333861 [MAP2K1] activates 138332294 [ERK] by phosphorylation.
  138332294 [ERK] activates 138330821 [RPS6KA] by phosphorylation.
  138332294 [ERK] inhibits the complex of 138321356 [TSC1]/138323321 [TSC2] + 138329042 [TBC1D7] by phosphorylation.
  138330821 [RPS6KA] inhibits the complex of 138321356 [TSC1]/138323321 [TSC2] + 138329042 [TBC1D7] by phosphorylation.
  138318359 [PIK3CA_B_D] group (138318359 [PIK3CA_B_D], 138320646 [PIK3CA_B_D], 138324776 [PIK3R1_2_3], 138324819 [PIK3R1_2_3]) activates Phosphatidylinositol-3,4,5-trisphosphate.
  138318359 [PIK3CA_B_D] group activates 138315341 [MTOR] by phosphorylation.

[Genes]
  138315578: large neutral amino acids transporter small subunit 1-like [K13780]
  138315579: Y+L amino acid transporter 2-like [K13780]
  138327521: large neutral amino acids transporter small subunit 2-like [K13780]
  138327758: large neutral amino acids transporter small subunit 1-like [K13780]
  138325177: neutral amino acid transporter 9-like [K14995]
  138317243: V-type proton ATPase catalytic subunit A [K02145; EC 7.1.2.2]
  138335221: V-type proton ATPase subunit B [K02147]
  138330020: V-type proton ATPase subunit C 1-A-like [K02148]
  138318559: V-type proton ATPase subunit D-like [K02149]
  138329413: V-type proton ATPase subunit E-like [K02150]
  138320810: V-type proton ATPase subunit F-like [K02151]
  138321355: V-type proton ATPase subunit G 1-like [K02152]
  138309759: V-type proton ATPase subunit H-like [K02144]
  138327788: LOW QUALITY PROTEIN: ragulator complex protein LAMTOR1-like [K20397]
  138323858: ragulator complex protein LAMTOR2-like [K20398]
  138323950: ragulator complex protein LAMTOR3-B-like [K04370]
  138308010: ragulator complex protein LAMTOR4 homolog [K20399]
  138304908: ragulator complex protein LAMTOR5 homolog [K16344]
  138322878: folliculin-like [K09594]
  138323290: folliculin-interacting protein 1-like isoform X1 [K20400]
  138307696: ras-related GTP-binding protein A [K16185]
  138309651: LOW QUALITY PROTEIN: ras-related GTP-binding protein C-like [K16186]
  138314268: GATOR2 complex protein MIOS-A-like [K20407]
  138315120: nucleoporin SEH1-like isoform X1 [K14299]
  138314693: GATOR2 complex protein WDR24-like [K20408]
  138315309: GATOR2 complex protein WDR59-like isoform X1 [K20409]
  138336228: protein SEC13 homolog [K14004]
  138331369: LOW QUALITY PROTEIN: GATOR complex protein Iml1-like [K20404]
  138336467: GATOR1 complex protein NPRL2-like [K20405]
  138322923: GATOR1 complex protein NPRL3-like [K20406]
  138325927: S-phase kinase-associated protein 2-like [K03875]
  138323196: regulatory-associated protein of mTOR-like isoform X1 [K07204]
  138315341: serine/threonine-protein kinase mTOR-like [K07203; EC 2.7.11.1]
  138324852: DEP domain-containing mTOR-interacting protein-like [K20402]
  138324318: target of rapamycin complex subunit lst8-like [K08266]
  138323030: LOW QUALITY PROTEIN: telomere length regulation protein TEL2 homolog [K11137]
  138323031: telomere length regulation protein TEL2 homolog [K11137]
  138321211: TELO2-interacting protein 1 homolog [K20403]
  138308894: phosphatidate phosphatase LPIN2-like isoform X1 [K15728; EC 3.1.3.4]
  138332328: serine/threonine-protein kinase unc-51-like isoform X1 [K08269; EC 2.7.11.1]
  138324098: eukaryotic translation initiation factor 4E-binding protein 2-like [K07205]
  138308360: eukaryotic translation initiation factor 4E type 2-like [K03259]
  138322799: eukaryotic translation initiation factor 4E-like [K03259]
  138332018: ribosomal protein S6 kinase beta-1-like [K04688; EC 2.7.11.1]
  138320495: eukaryotic translation initiation factor 4B-like isoform X1 [K03258]
  138333785: small ribosomal subunit protein eS6-like [K02991]
  138320821: STE20-related kinase adapter protein alpha-like isoform X1 [K08271]
  138324866: serine/threonine-protein kinase stk11-like isoform X1 [K07298; EC 2.7.11.1]
  138308087: protein Mo25-like [K08272]
  138326080: 5'-AMP-activated protein kinase catalytic subunit alpha-2-like isoform X1 [K07198; EC 2.7.11.31]
  138321356: hamartin-like isoform X1 [K07206]
  138323321: tuberin-like isoform X1 [K07207]
  138329042: TBC1 domain family member 7-like isoform X1 [K20396]
  138320578: GTP-binding protein Rheb homolog [K07208]
  138310239: protein Wnt-1-like isoform X1 [K03209]
  138336637: protein Wnt-2b-A-like isoform X1 [K00182]
  138317981: protein Wnt-4a-like [K00408]
  138333142: protein Wnt-4-like [K00444]
  138336937: protein Wnt-5b-like [K00444]
  138310341: protein Wnt-6-like [K00445]
  138336932: protein Wnt-7b-like isoform X1 [K00572]
  138322734: protein Wnt-8b-like isoform X1 [K00714]
  138310238: protein Wnt-9a-like isoform X1 [K01064]
  138310340: protein Wnt-10a-like isoform X1 [K01357]
  138307531: protein Wnt-11b-2-like [K01384]
  138305036: protein Wnt-16-like [K01558]
  138311190: frizzled-2-like [K02432]
  138325217: frizzled-4-like [K02354]
  138311166: frizzled-5-like [K02375]
  138336807: frizzled-9-like [K02842]
  138330317: low-density lipoprotein receptor-related protein 6-like [K03068]
  138308560: segment polarity protein dishevelled homolog DVL-3-like [K02353]
  138317758: glycogen synthase kinase-3 beta-like isoform X1 [K03083; EC 2.7.11.26]
  138333665: insulin-like peptide receptor isoform X1 [K04527; EC 2.7.10.1]
  138323052: GRB2-related adapter protein-like [K04364]
  138323054: growth factor receptor-bound protein 2-like [K04364]
  138323055: growth factor receptor-bound protein 2-like [K04364]
  138317583: son of sevenless homolog 2-like [K03099]
  138329587: GTPase KRas-like [K07827]
  138304804: serine/threonine-protein kinase B-raf-like isoform X1 [K04365; EC 2.7.11.1]
  138333861: dual specificity mitogen-activated protein kinase kinase 1-like isoform X1 [K04368; EC 2.7.12.2]
  138332294: mitogen-activated protein kinase 1-like [K04371; EC 2.7.11.24]
  138330821: ribosomal protein S6 kinase 2 alpha-like [K04373; EC 2.7.11.1]
  138324776: phosphatidylinositol 3-kinase regulatory subunit alpha-like isoform X1 [K02649]
  138324819: phosphatidylinositol 3-kinase regulatory subunit gamma-like [K02649]
  138318359: phosphatidylinositol 4,5-bisphosphate 3-kinase catalytic subunit alpha isoform-like isoform X1 [K00922; EC 2.7.1.153]
  138320646: phosphatidylinositol 4,5-bisphosphate 3-kinase catalytic subunit beta isoform-like [K00922; EC 2.7.1.153]
  138322651: phosphatidylinositol 3,4,5-trisphosphate 3-phosphatase and dual-specificity protein phosphatase PTEN-like [K01110; EC 3.1.3.16, 3.1.3.48, 3.1.3.67]
  138322927: 3-phosphoinositide-dependent protein kinase 1-like [K06276; EC 2.7.11.1]
  138319023: RAC-beta serine/threonine-protein kinase-like isoform X1 [K04456; EC 2.7.11.1]
  138324020: inhibitor of nuclear factor kappa-B kinase subunit alpha-like isoform X1 [K04467; EC 2.7.11.10]
  138321474: target of rapamycin complex 2 subunit MAPKAP1-like [K20410]
  138326022: rapamycin-insensitive companion of mTOR-like isoform X1 [K08267]
  138305598: proline-rich protein 5-like isoform X1 [K20411]
  138323852: calcium-dependent protein kinase C-like isoform X1 [K02677; EC 2.7.11.13]

This pathway is mTOR signaling pathway - Argopecten irradians (bay scallop).
KEGG pathway airr04150
Class: Environmental Information Processing > Signal transduction
